Calvin cycle in Oecophyllibacter saccharovorans

Class: Carbohydrate biosynthesis. Proteins placed by automatic annotation (unreviewed entries).

Member: fructose-bisphosphate aldolase (EC 4.1.2.13). Genes: fbaA (E3202_06220, A0A506UMJ8)
  beta-D-fructose 1,6-bisphosphate = D-glyceraldehyde 3-phosphate + dihydroxyacetone phosphate [RHEA:14729]
